Pathway: Fat digestion and absorption - Camelus bactrianus (Bactrian camel)
KEGG pathway cbai04975
Organism: Camelus bactrianus (Bactrian camel) (Eukaryotes > Animals > Mammals > Artiodactyla)
Derived from the reference map by orthology, which does not show that the pathway is active here.
Class: Organismal Systems > Digestive system

Fat is an important energy source from food. More than 95% of dietary fat is long-chain triacylglycerols (TAG), the remaining being phospholipids (4.5%) and sterols. In the small intestine lumen, dietary TAG is hydrolyzed to fatty acids (FA) and monoacylglycerols (MAG) by pancreatic lipase. These products are then emulsified with the help of phospholipids (PL) and bile acids (BA) present in bile to form micelles. Free FAs and MAGs are taken up by the enterocyte where they are rapidly resynthesized in endoplasmic reticulum (ER) to form TAG. PLs from the diet as well as bile - mainly LPA - too are absorbed by the enterocyte and are acylated to form phosphatidic acid (PA), which is also converted into TAG. Absorbed cholesterol (CL) is acylated to cholesterol esters (CE). Within the ER, TAG joins CE and apolipoprotein B (ApoB) to form chylomicrons that enter circulation through the lymph.

Interactions and regulation (reference wiring, genes placed by orthology)
Key: -> activation, -| inhibition, => induced expression, =| repressed expression, --- binding, -+- dissociation, ..> indirect effect, -/- lost interaction, ... state change.
FABP2 --- Fatty acid
FABP1 --- Fatty acid

Genes
ACAT1 (105069025): acetyl-CoA acetyltransferase, mitochondrial [K00626; EC 2.3.1.9]
ACAT2 (105077364): acetyl-CoA acetyltransferase, cytosolic [K00626; EC 2.3.1.9]
PLA2G3 (105066096): group 3 secretory phospholipase A2 [K01047; EC 3.1.1.4]
PLA2G12A (105067954): group XIIA secretory phospholipase A2 [K01047; EC 3.1.1.4]
PLA2G2C (105070897): putative inactive group IIC secretory phospholipase A2 [K01047; EC 3.1.1.4]
PLA2G2D (105070898): group IID secretory phospholipase A2 [K01047; EC 3.1.1.4]
PLA2G5 (105070899): calcium-dependent phospholipase A2 [K01047; EC 3.1.1.4]
PLA2G2A (105070900): phospholipase A2, membrane associated [K01047; EC 3.1.1.4]
PLA2G2E (105070902): group IIE secretory phospholipase A2 [K01047; EC 3.1.1.4]
PLA2G2F (105071127): LOW QUALITY PROTEIN: group IIF secretory phospholipase A2 [K01047; EC 3.1.1.4]
105073775: group 10 secretory phospholipase A2-like [K01047; EC 3.1.1.4]
PLA2G12B (105075380): group XIIB secretory phospholipase A2-like protein isoform X1 [K01047; EC 3.1.1.4]
PLA2G1B (105080565): phospholipase A2 [K01047; EC 3.1.1.4]
PLPP3 (105071666): lipid phosphate phosphohydrolase 3 [K01080; EC 3.1.3.4, 3.1.3.113, 3.1.3.114, 3.1.3.115]
PLPP1 (105077809): lipid phosphate phosphohydrolase 1 isoform X1 [K01080; EC 3.1.3.4, 3.1.3.113, 3.1.3.114, 3.1.3.115]
PLPP2 (105078096): lipid phosphate phosphohydrolase 2 [K01080; EC 3.1.3.4, 3.1.3.113, 3.1.3.114, 3.1.3.115]
ABCA1 (105067419): ATP-binding cassette sub-family A member 1 [K05641]
ABCG5 (105079012): ATP-binding cassette sub-family G member 5 [K05683]
ABCG8 (105079013): LOW QUALITY PROTEIN: ATP-binding cassette sub-family G member 8 [K05684]
105062382: platelet glycoprotein 4-like [K06259]
105062383: platelet glycoprotein 4 [K06259]
SLC27A4 (105065983): long-chain fatty acid transport protein 4 [K08745; EC 6.2.1.-]
SLC27A1 (105082677): long-chain fatty acid transport protein 1 [K08745; EC 6.2.1.-]
FABP1 (105072124): fatty acid-binding protein 1, liver [K08750]
FABP2 (105067129): fatty acid-binding protein 2, intestinal [K08751]
APOA1 (105067841): apolipoprotein A-I [K08757]
APOA4 (105067842): apolipoprotein A-IV [K08760]
DGAT1 (105073815): diacylglycerol O-acyltransferase 1 [K11155; EC 2.3.1.20, 2.3.1.75, 2.3.1.76]
DGAT2 (105083331): diacylglycerol O-acyltransferase 2 [K11160; EC 2.3.1.20, 2.3.1.75]
CEL (105069724): bile salt-activated lipase [K12298; EC 3.1.1.3, 3.1.1.13]
AGPAT2 (105069742): 1-acyl-sn-glycerol-3-phosphate acyltransferase beta [K13509; EC 2.3.1.51]
AGPAT1 (105074028): 1-acyl-sn-glycerol-3-phosphate acyltransferase alpha [K13509; EC 2.3.1.51]
SCARB1 (105080678): scavenger receptor class B member 1 [K13885]
PNLIP (105080756): pancreatic triacylglycerol lipase isoform X1 [K14073; EC 3.1.1.3]
105080812: LOW QUALITY PROTEIN: inactive pancreatic lipase-related protein 1-like [K14074; EC 3.1.1.3]
PNLIPRP2 (105080757): pancreatic lipase-related protein 2 [K14075; EC 3.1.1.3]
105081906: LOW QUALITY PROTEIN: gastric triacylglycerol lipase-like [K14452; EC 3.1.1.3]
GOT2 (105078663): aspartate aminotransferase, mitochondrial [K14455; EC 2.6.1.1]
MOGAT3 (105067513): LOW QUALITY PROTEIN: 2-acylglycerol O-acyltransferase 3 [K14456; EC 2.3.1.20, 2.3.1.22]
MOGAT2 (105083329): 2-acylglycerol O-acyltransferase 2-like [K14457; EC 2.3.1.22]
105083354: 2-acylglycerol O-acyltransferase 2-like [K14457; EC 2.3.1.22]
CLPS (105064181): colipase [K14460]
NPC1L1 (105080690): Niemann-Pick C1-like protein 1 [K14461]
APOB (105062962): apolipoprotein B-100 [K14462]
MTTP (105067898): microsomal triglyceride transfer protein large subunit [K14463]
